Organism: Aptenodytes patagonicus. Proteins placed by automatic annotation (unreviewed entries).

Sub-pathway: dimethylallyl diphosphate from isopentenyl diphosphate
Step 1 of 1: isopentenyl-diphosphate Delta-isomerase (EC 5.3.3.2). Genes: IDI1 (FQA23_0001552, A0A8J4LG00)
  isopentenyl diphosphate = dimethylallyl diphosphate [RHEA:23284]

Pathway: dimethylallyl diphosphate biosynthesis (isoprenoid biosynthesis) in Aptenodytes patagonicus.
